Organism: Elaeis guineensis
Source: MapMan bin assignment (PLAZA 5.0)

Phosphatidylinositol kinase component (1):
p5.00_sc00063_p0008

Regulatory component RAPTOR (2):
p5.00_sc00003_p0275, p5.00_sc00015_p0016

MapMan bin: Multi-process regulation > TOR (Target Of Rapamycin) signalling > TORC complex
Identifier: 27.10.1
Parent bin: Multi-process regulation > TOR (Target Of Rapamycin) signalling
Child terms with annotated genes: Multi-process regulation > TOR (Target Of Rapamycin) signalling > TORC complex > phosphatidylinositol kinase component TOR (1); Multi-process regulation > TOR (Target Of Rapamycin) signalling > TORC complex > regulatory component RAPTOR (2)
